Organism: Geotrypetes seraphini. Proteins placed by automatic annotation (unreviewed entries).

Member: heparosan-N-sulfate-glucuronate 5-epimerase (EC 5.1.3.17). Genes: GLCE (A0A6P8PJV5)
  [heparosan-N-sulfate](n) = [heparan-N-sulfate](n) [RHEA:20197]
Member: [heparan sulfate]-glucosamine N-sulfotransferase (EC 2.8.2.8). Genes: NDST1 (A0A6P8Q8X3), LOC117357382 (A0A6P8QD12), NDST2 (A0A6P8QR65)
  alpha-D-glucosaminyl-[heparan sulfate](n) + 3'-phosphoadenylyl sulfate = N-sulfo-alpha-D-glucosaminyl-[heparan sulfate](n) + adenosine 3',5'-bisphosphate + 2 H(+) [RHEA:21980]

Pathway: heparin biosynthesis (glycan metabolism) in Geotrypetes seraphini.
